Pathway: RNA polymerase - Staphylococcus warneri
KEGG pathway swa03020
Organism: Staphylococcus warneri (Prokaryotes > Bacteria > Bacilli > Staphylococcus)
The steps and any description are KEGG's general ones. This genome's genes are matched to them by orthology.
Class: Genetic Information Processing > Transcription

[Genes]
* rpoB (A284_10635): DNA-directed RNA polymerase subunit beta [K03043; EC 2.7.7.6]
* A284_10630: DNA-directed RNA polymerase subunit beta' [K03046; EC 2.7.7.6]
* A284_03445: DNA-directed RNA polymerase subunit alpha [K03040; EC 2.7.7.6]
* rpoZ (A284_07560): DNA-directed RNA polymerase subunit omega [K03060; EC 2.7.7.6]
* A284_03825: DNA-directed RNA polymerase subunit delta [K03048]
